# Valine, leucine and isoleucine biosynthesis - Microvirga terrae
KEGG pathway mtez00290
Organism: Microvirga terrae (Prokaryotes > Bacteria > Alphaproteobacteria > Microvirga)
Genes are placed on KEGG's reference pathway by orthology. The organism may not use every step.
Only part of this genome's gene assignments is listed here.
Class: Metabolism > Amino acid metabolism

Valine/isoleucine biosynthesis, pyruvate => valine / 2-oxobutanoate => isoleucine (module M00019, complete in this genome):
(1) Pyruvate => (S)-2-Acetolactate. (S)-2-Acetolactate + CO2 <=> 2 Pyruvate (R00226, EC 2.2.1.6). Catalysed by acetolactate synthase I/II/III large subunit: HPT29_007680, HPT29_023925, HPT29_028060; acetolactate synthase I/III small subunit: ilvN (HPT29_007690).
(2) (S)-2-Acetolactate <=> 3-Hydroxy-3-methyl-2-oxobutanoic acid (R05071, EC 1.1.1.86). Catalysed by ketol-acid reductoisomerase: ilvC (HPT29_007700).
(3) 3-Hydroxy-3-methyl-2-oxobutanoic acid <=> (R)-2,3-Dihydroxy-3-methylbutanoate. (R)-2,3-Dihydroxy-3-methylbutanoate + NADP+ <=> 3-Hydroxy-3-methyl-2-oxobutanoic acid + NADPH + H+ (R04440, EC 1.1.1.86). Catalysed by ketol-acid reductoisomerase: ilvC.
Alternative to steps 2-3: (S)-2-Acetolactate => (R)-2,3-Dihydroxy-3-methylbutanoate. (R)-2,3-Dihydroxy-3-methylbutanoate + NADP+ <=> (S)-2-Acetolactate + NADPH + H+ (R04439, EC 1.1.1.86). Catalysed by ketol-acid reductoisomerase: ilvC.
(4) (R)-2,3-Dihydroxy-3-methylbutanoate => 3-Methyl-2-oxobutanoic acid. (R)-2,3-Dihydroxy-3-methylbutanoate <=> 3-Methyl-2-oxobutanoic acid + H2O (R04441, EC 4.2.1.9). Catalysed by dihydroxy-acid dehydratase: ilvD (HPT29_009560), ilvD (HPT29_019835).
(5) 3-Methyl-2-oxobutanoic acid => L-Valine. L-Valine + 2-Oxoglutarate <=> 3-Methyl-2-oxobutanoic acid + L-Glutamate (R01214, EC 2.6.1.42). Catalysed by branched-chain amino acid aminotransferase: HPT29_006650, HPT29_017505.
(6) New starting compound: 2-Oxobutanoate => (S)-2-Aceto-2-hydroxybutanoate. Pyruvate + 2-Oxobutanoate <=> (S)-2-Aceto-2-hydroxybutanoate + CO2 (R08648, EC 2.2.1.6). Catalysed by acetolactate synthase I/II/III large subunit: HPT29_007680, HPT29_023925, HPT29_028060; acetolactate synthase I/III small subunit: ilvN.
(7) (S)-2-Aceto-2-hydroxybutanoate <=> (R)-3-Hydroxy-3-methyl-2-oxopentanoate (R05069, EC 1.1.1.86). Catalysed by ketol-acid reductoisomerase: ilvC.
(8) (R)-3-Hydroxy-3-methyl-2-oxopentanoate <=> (R)-2,3-Dihydroxy-3-methylpentanoate. (R)-2,3-Dihydroxy-3-methylpentanoate + NADP+ <=> (R)-3-Hydroxy-3-methyl-2-oxopentanoate + NADPH + H+ (R05068, EC 1.1.1.86). Catalysed by ketol-acid reductoisomerase: ilvC.
(9) (R)-2,3-Dihydroxy-3-methylpentanoate => (S)-3-Methyl-2-oxopentanoic acid. (R)-2,3-Dihydroxy-3-methylpentanoate <=> (S)-3-Methyl-2-oxopentanoic acid + H2O (R05070, EC 4.2.1.9). Catalysed by dihydroxy-acid dehydratase: ilvD.
(10) (S)-3-Methyl-2-oxopentanoic acid => L-Isoleucine. L-Isoleucine + 2-Oxoglutarate <=> (S)-3-Methyl-2-oxopentanoic acid + L-Glutamate (R02199, EC 2.6.1.42). Catalysed by branched-chain amino acid aminotransferase: HPT29_006650, HPT29_017505.

Leucine biosynthesis, 2-oxoisovalerate => 2-oxoisocaproate (module M00432, complete in this genome):
(1) 3-Methyl-2-oxobutanoic acid + Acetyl-CoA => alpha-Isopropylmalate. alpha-Isopropylmalate + CoA <=> Acetyl-CoA + 3-Methyl-2-oxobutanoic acid + H2O (R01213, EC 2.3.3.13). Catalysed by 2-isopropylmalate synthase: HPT29_007760, cimA (HPT29_016805).
(2) alpha-Isopropylmalate <=> (2R,3S)-3-Isopropylmalate. alpha-Isopropylmalate <=> 2-Isopropylmaleate + H2O (R03968, EC 4.2.1.33). Catalysed by 3-isopropylmalate/(R)-2-methylmalate dehydratase large subunit: leuC (HPT29_001495); 3-isopropylmalate/(R)-2-methylmalate dehydratase small subunit: leuD (HPT29_001520). Then: (2R,3S)-3-Isopropylmalate <=> 2-Isopropylmaleate + H2O (R04001, EC 4.2.1.33). Catalysed by 3-isopropylmalate/(R)-2-methylmalate dehydratase large subunit: leuC; 3-isopropylmalate/(R)-2-methylmalate dehydratase small subunit: leuD.
(3) (2R,3S)-3-Isopropylmalate => 4-Methyl-2-oxopentanoate. (2R,3S)-3-Isopropylmalate + NAD+ <=> (2S)-2-Isopropyl-3-oxosuccinate + NADH + H+ (R04426, EC 1.1.1.85). Catalysed by 3-isopropylmalate dehydrogenase: leuB (HPT29_001545). Then: 4-Methyl-2-oxopentanoate + CO2 <=> (2S)-2-Isopropyl-3-oxosuccinate (R01652). Non-enzymatic.

Isoleucine biosynthesis, pyruvate => 2-oxobutanoate (module M00535, partly present):
(1) Pyruvate => (R)-2-Methylmalate. Reaction R07399.
(2) (R)-2-Methylmalate => 2-Methylmaleate. (R)-2-Methylmalate <=> 2-Methylmaleate + H2O (R03896, EC 4.2.1.35). Catalysed by 3-isopropylmalate/(R)-2-methylmalate dehydratase large subunit: leuC; 3-isopropylmalate/(R)-2-methylmalate dehydratase small subunit: leuD.
(3) 2-Methylmaleate => D-erythro-3-Methylmalate. 2-Methylmaleate + H2O <=> D-erythro-3-Methylmalate (R03898, EC 4.2.1.35). Catalysed by 3-isopropylmalate/(R)-2-methylmalate dehydratase large subunit: leuC; 3-isopropylmalate/(R)-2-methylmalate dehydratase small subunit: leuD.
(4) D-erythro-3-Methylmalate => 2-Oxobutanoate. 2-Oxobutanoate + CO2 + NADH + H+ <=> D-erythro-3-Methylmalate + NAD+ (R00994, EC 1.1.1.85). Catalysed by 3-isopropylmalate dehydrogenase: leuB.

Further reactions:
L-Threonine => 2-Oxobutanoate. L-Threonine <=> 2-Oxobutanoate + Ammonia (R00996, EC 4.3.1.19). Catalysed by threonine dehydratase: HPT29_001590, HPT29_008075, HPT29_012540, HPT29_014440.
L-Leucine <=> 4-Methyl-2-oxopentanoate. L-Leucine + 2-Oxoglutarate <=> 4-Methyl-2-oxopentanoate + L-Glutamate (R01090, EC 2.6.1.42). Catalysed by branched-chain amino acid aminotransferase: HPT29_006650, HPT29_017505.

Modules complete in this genome:
Valine/isoleucine biosynthesis, pyruvate => valine / 2-oxobutanoate => isoleucine (M00019)
Isoleucine biosynthesis, threonine => 2-oxobutanoate => isoleucine (M00570)
Leucine biosynthesis, 2-oxoisovalerate => 2-oxoisocaproate (M00432)
